RNA processing > organelle machinery > RNA modification > tRNA modification > MnmA pathway > tRNA thiouridylase
Dioscorea dumetorum, MapMan bin assignment (PLAZA 5.0)

Identifier: 16.11.3.1.1.1
Parent bin: RNA processing > organelle machinery > RNA modification > tRNA modification > MnmA pathway

Genes assigned to this bin (2):
- DDU403G0023
- DDU801G0457
